Clusters of the STRING functional association network
Organism: Leishmania braziliensis

Mixed, incl. Mitochondrial respirasome, and Lipase activity: LBRM_01_0240, LBRM_05_0980, LBRM_06_0230, LBRM_07_0060, LBRM_08_0800, LBRM_09_1180, LBRM_10_0340, LBRM_11_0640, LBRM_12_0090, LBRM_12_0410, LBRM_13_0680, LBRM_14_0290, LBRM_14_1480, LBRM_14_1630, LBRM_17_0250, LBRM_17_0870, LBRM_17_1380, LBRM_18_0100, LBRM_18_1520, LBRM_19_0170, LBRM_20_2640, LBRM_21_0400, LBRM_22_0200, LBRM_23_1850, LBRM_24_0690, LBRM_25_0920, LBRM_27_0820, LBRM_28_1440, LBRM_28_1480, LBRM_28_1490, LBRM_28_1510, LBRM_28_1520, LBRM_28_1530, LBRM_29_1310, LBRM_29_2010, LBRM_30_0020, TDR1, LBRM_31_1200, LBRM_31_1830, LBRM_31_3110, LBRM_31_3170, LBRM_32_2100, LBRM_33_0290, LBRM_33_2890, LBRM_34_1090, LBRM_34_1110, LBRM_34_1300, LBRM_34_1380, LBRM_34_1450, LBRM_34_1930, LBRM_34_1950, LBRM_35_3310, LBRM_35_5500_A, LBRM_35_6480, LBRM_35_6490, LBRM_35_6600, LBRM_20_4460, LBRM_20_4470, LBRM_20_5270
Mixed, incl. Mitochondrial respirasome, and Sugar/inositol transporter: LBRM_01_0240, LBRM_05_0980, LBRM_06_0230, LBRM_07_0060, LBRM_08_0800, LBRM_09_1180, LBRM_12_0090, LBRM_12_0410, LBRM_13_0680, LBRM_14_0290, LBRM_14_1480, LBRM_14_1630, LBRM_17_0250, LBRM_17_0870, LBRM_17_1380, LBRM_18_0100, LBRM_18_1520, LBRM_19_0170, LBRM_20_2640, LBRM_21_0400, LBRM_22_0200, LBRM_23_1850, LBRM_24_0690, LBRM_25_0920, LBRM_27_0820, LBRM_28_1440, LBRM_28_1510, LBRM_28_1530, LBRM_29_1310, LBRM_29_2010, TDR1, LBRM_31_1200, LBRM_31_1830, LBRM_31_3110, LBRM_31_3170, LBRM_32_2100, LBRM_33_0290, LBRM_33_2890, LBRM_34_1090, LBRM_34_1110, LBRM_34_1300, LBRM_34_1380, LBRM_34_1450, LBRM_34_1930, LBRM_34_1950, LBRM_35_3310, LBRM_35_5500_A, LBRM_35_6480, LBRM_35_6490, LBRM_35_6600, LBRM_20_4460, LBRM_20_4470, LBRM_20_5270
Mixed, incl. Mitochondrial respirasome, and Metalloenzyme, LuxS/M16 peptidase-like: LBRM_01_0240, LBRM_05_0980, LBRM_07_0060, LBRM_09_1180, LBRM_12_0410, LBRM_13_0680, LBRM_14_0290, LBRM_17_0250, LBRM_17_1380, LBRM_18_0100, LBRM_18_1520, LBRM_20_2640, LBRM_21_0400, LBRM_22_0200, LBRM_25_0920, LBRM_27_0820, LBRM_28_1440, LBRM_28_1510, LBRM_28_1530, TDR1, LBRM_31_1830, LBRM_31_3110, LBRM_31_3170, LBRM_32_2100, LBRM_33_2890, LBRM_34_1090, LBRM_34_1110, LBRM_34_1300, LBRM_34_1450, LBRM_34_1930
Mixed, incl. Mitochondrial respirasome, and Metalloenzyme, LuxS/M16 peptidase-like: LBRM_05_0980, LBRM_07_0060, LBRM_09_1180, LBRM_12_0410, LBRM_13_0680, LBRM_14_0290, LBRM_17_0250, LBRM_18_0100, LBRM_18_1520, LBRM_20_2640, LBRM_21_0400, LBRM_25_0920, LBRM_27_0820, LBRM_28_1440, LBRM_28_1510, LBRM_28_1530, TDR1, LBRM_31_1830, LBRM_31_3170, LBRM_33_2890, LBRM_34_1090, LBRM_34_1110, LBRM_34_1300, LBRM_34_1450, LBRM_34_1930
Mixed, incl. Mitochondrial respirasome, and Metalloenzyme, LuxS/M16 peptidase-like: LBRM_05_0980, LBRM_07_0060, LBRM_09_1180, LBRM_12_0410, LBRM_13_0680, LBRM_14_0290, LBRM_17_0250, LBRM_18_0100, LBRM_18_1520, LBRM_20_2640, LBRM_21_0400, LBRM_27_0820, TDR1, LBRM_31_1830, LBRM_33_2890, LBRM_34_1090, LBRM_34_1110, LBRM_34_1300, LBRM_34_1450, LBRM_34_1930
Mitochondrial respirasome, and Mitochondrial protein processing: LBRM_05_0980, LBRM_07_0060, LBRM_13_0680, LBRM_14_0290, LBRM_17_0250, LBRM_18_0100, LBRM_18_1520, LBRM_21_0400, LBRM_27_0820, LBRM_31_1830, LBRM_33_2890, LBRM_34_1110, LBRM_34_1300, LBRM_34_1450, LBRM_34_1930
Mitochondrial respirasome, and Peptidase M16, C-terminal: LBRM_05_0980, LBRM_07_0060, LBRM_17_0250, LBRM_18_0100, LBRM_18_1520, LBRM_27_0820, LBRM_33_2890, LBRM_34_1300, LBRM_34_1450, LBRM_34_1930
Oxidoreduction-driven active transmembrane transporter activity: LBRM_07_0060, LBRM_17_0250, LBRM_18_1520, LBRM_34_1300, LBRM_34_1450
Mixed, incl. Sugar/inositol transporter, and ATPase, dynein-related, AAA domain: LBRM_06_0230, LBRM_08_0800, LBRM_12_0090, LBRM_14_1480, LBRM_17_0870, LBRM_23_1850, LBRM_24_0690, LBRM_29_1310, LBRM_31_1200, LBRM_33_0290, LBRM_34_1380, LBRM_34_1950, LBRM_35_5500_A, LBRM_35_6490, LBRM_35_6600, LBRM_20_4460, LBRM_20_4470
Mixed, incl. Midasin, AAA lid domain 7, and Sugar transporter, conserved site: LBRM_12_0090, LBRM_14_1480, LBRM_17_0870, LBRM_23_1850, LBRM_24_0690, LBRM_31_1200, LBRM_34_1380, LBRM_35_5500_A, LBRM_35_6600, LBRM_20_4460, LBRM_20_4470
Sugar transporter, conserved site, and Midasin, AAA lid domain 7: LBRM_12_0090, LBRM_17_0870, LBRM_24_0690, LBRM_35_6600, LBRM_20_4460
Acetylesterase activity, and Sucrose-6F-phosphate phosphohydrolase: LBRM_10_0340, LBRM_11_0640, LBRM_28_1480, LBRM_28_1490, LBRM_28_1520, LBRM_30_0020
Porphyrin and chlorophyll metabolism, and Copper ion binding: LBRM_03_0110, LBRM_03_0640, LBRM_21_2020, LBRM_23_1760, LBRM_28_2890
Sterol metabolic process, and Isoprenoid synthase domain superfamily: LBRM_04_0200, LBRM_04_0210, LBRM_04_0220, LBRM_04_0230, LBRM_04_0240, LBRM_04_0250, LBRM_06_0330, LBRM_06_0650, LBRM_10_0710, LBRM_11_0880, LBRM_13_0020, LBRM_13_1480, LBRM_15_1060, LBRM_15_1450, LBRM_16_0970, LBRM_18_0030, LBRM_19_0530, LBRM_19_1040, FPPS, LBRM_23_1000, LBRM_23_1420, LBRM_24_2190, LBRM_27_0100, LBRM_27_1180, LBRM_29_2120, LBRM_30_0940, LBRM_30_2690, LBRM_30_3580, LBRM_31_0720, LBRM_31_0760, LBRM_31_3310, LBRM_32_2550, LBRM_33_0720, LBRM_34_1480, LBRM_34_5270, LBRM_35_2600, LBRM_35_2750, LBRM_35_3790, LBRM_35_3960
Sterol metabolic process, and Isoprenoid synthase domain superfamily: LBRM_04_0200, LBRM_04_0240, LBRM_04_0250, LBRM_06_0330, LBRM_06_0650, LBRM_11_0880, LBRM_13_0020, LBRM_13_1480, LBRM_15_1060, LBRM_15_1450, LBRM_18_0030, LBRM_19_0530, FPPS, LBRM_23_1420, LBRM_24_2190, LBRM_27_0100, LBRM_27_1180, LBRM_29_2120, LBRM_30_2690, LBRM_30_3580, LBRM_31_0720, LBRM_31_0760, LBRM_31_3310, LBRM_32_2550, LBRM_33_0720, LBRM_34_5270, LBRM_35_2600, LBRM_35_2750
Steroid biosynthesis, and Fatty acid hydroxylase: LBRM_06_0330, LBRM_06_0650, LBRM_11_0880, LBRM_13_1480, LBRM_23_1420, LBRM_27_0100, LBRM_29_2120, LBRM_30_2690, LBRM_30_3580, LBRM_31_0760, LBRM_31_3310, LBRM_32_2550, LBRM_33_0720, LBRM_35_2600, LBRM_35_2750
Mixed, incl. Ribosomal protein L2, and Ribosomal protein L24e-related: LBRM_11_0700, LBRM_16_1210, LBRM_24_2130, LBRM_29_2430, LBRM_32_4140, LBRM_34_3190
Steroid biosynthesis, and 3-beta hydroxysteroid dehydrogenase/isomerase: LBRM_06_0330, LBRM_06_0650, LBRM_11_0880, LBRM_13_1480, LBRM_23_1420, LBRM_29_2120, LBRM_31_3310, LBRM_32_2550, LBRM_35_2600, LBRM_35_2750
Terpenoid metabolic process, and Cytochrome P450, E-class, group IV: LBRM_06_0330, LBRM_06_0650, LBRM_11_0880, LBRM_31_3310, LBRM_35_2750
Isoprenoid biosynthetic process: LBRM_04_0200, LBRM_13_0020, LBRM_15_1060, LBRM_15_1450, LBRM_18_0030, LBRM_19_0530, FPPS, LBRM_24_2190, LBRM_31_0720, LBRM_34_5270
Isopentenyl diphosphate metabolic process, and Farnesyl diphosphate metabolic process: LBRM_04_0200, LBRM_15_1450, LBRM_18_0030, LBRM_24_2190, LBRM_31_0720
Polyprenyl synthetase, and Polyprenyltransferase activity: LBRM_13_0020, LBRM_15_1060, LBRM_19_0530, FPPS, LBRM_34_5270
NADH dehydrogenase complex assembly: LBRM_19_1040, LBRM_23_1000, LBRM_34_1480, LBRM_35_3790, LBRM_35_3960
Mixed, incl. Cellular ketone metabolic process, and Monooxygenase activity: LBRM_06_1230, LBRM_08_0190, LBRM_08_0240, LbrM09_V2.1490, LBRM_10_0740, LBRM_14_1040, LBRM_15_0100, LBRM_15_0730, LBRM_16_1140, LBRM_17_1160, LBRM_19_0290, LBRM_25_0510, KYNU, LBRM_26_2540, LBRM_27_1380, LBRM_28_1420, LBRM_29_2320, LBRM_31_2680, LBRM_31_3440, LBRM_32_2050, LBRM_33_1520, LBRM_33_1550, LBRM_34_4230, LBRM_35_4770, LBRM_35_4780, LBRM_35_4790, LBRM_35_4800, LBRM_35_5290, LBRM_35_5610, LBRM_35_6400
Monooxygenase activity, and Zinc ion transport: LBRM_08_0190, LBRM_15_0100, LBRM_15_0730, LBRM_17_1160, LBRM_19_0290, LBRM_25_0510, KYNU, LBRM_26_2540, LBRM_27_1380, LBRM_31_2680, LBRM_31_3440, LBRM_32_2050, LBRM_35_4780, LBRM_35_4790, LBRM_35_4800, LBRM_35_5290
Mixed, incl. Tryptophan catabolism, and MHCK/EF2 kinase: LBRM_08_0190, LBRM_15_0730, LBRM_17_1160, LBRM_19_0290, KYNU, LBRM_26_2540, LBRM_31_3440, LBRM_35_4780, LBRM_35_4790, LBRM_35_4800, LBRM_35_5290
Tryptophan catabolism, and Putative cyclase: LBRM_15_0730, KYNU, LBRM_26_2540, LBRM_31_3440, LBRM_35_5290
Zinc ion transport, and MHCK/EF2 kinase: LBRM_15_0100, LBRM_25_0510, LBRM_27_1380, LBRM_31_2680, LBRM_32_2050
Ubiquinone biosynthesis, and ABC1 atypical kinase-like domain: LBRM_06_1230, LbrM09_V2.1490, LBRM_14_1040, LBRM_16_1140, LBRM_28_1420, LBRM_29_2320, LBRM_33_1550, LBRM_34_4230, LBRM_35_4770, LBRM_35_5610, LBRM_35_6400
Ubiquinone biosynthesis: LBRM_14_1040, LBRM_29_2320, LBRM_34_4230, LBRM_35_4770, LBRM_35_5610
Mixed, incl. Glycerophospholipid metabolism, and O-acyltransferase activity: LBRM_03_0090, LBRM_06_0800, LBRM_07_0200, LBRM_09_0510, LBRM_09_1100, LBRM_10_0420, GPD, LBRM_13_1010, LBRM_14_1370, LBRM_17_0930, LBRM_18_0450, LBRM_18_0480, LBRM_18_0490, LBRM_18_0500, LBRM_18_0800, LBRM_18_0900, LBRM_18_1140, LBRM_19_1610, LBRM_19_1670, LBRM_20_1040, DAT, LBRM_23_0690, LbrM_25_2380, LBRM_26_1640, LBRM_26_2410, LBRM_27_1700, LBRM_28_0250, LBRM_29_2380, LBRM_31_2560, LBRM_31_3560, LBRM_32_0980, LBRM_32_2150, LBRM_32_3110, LBRM_34_2840, LBRM_34_2930, LBRM_34_2990, LBRM_34_4570, LBRM_34_5310, LBRM_35_1850, LBRM_35_6200, LBRM_20_1600, LBRM_20_4680
Mixed, incl. Glycerophospholipid metabolism, and O-acyltransferase activity: LBRM_03_0090, LBRM_06_0800, LBRM_07_0200, LBRM_09_0510, LBRM_09_1100, LBRM_10_0420, GPD, LBRM_17_0930, LBRM_18_0450, LBRM_18_0480, LBRM_18_0490, LBRM_18_0800, LBRM_19_1610, LBRM_19_1670, LBRM_20_1040, DAT, LBRM_23_0690, LbrM_25_2380, LBRM_26_1640, LBRM_26_2410, LBRM_27_1700, LBRM_28_0250, LBRM_29_2380, LBRM_32_2150, LBRM_32_3110, LBRM_34_2840, LBRM_34_2930, LBRM_34_2990, LBRM_34_5310, LBRM_35_1850, LBRM_20_1600, LBRM_20_4680
Mixed, incl. Phosphatidic acid phosphatase type 2/haloperoxidase, and Acylglycerol O-acyltransferase activity: LBRM_07_0200, LBRM_09_0510, LBRM_17_0930, LBRM_18_0450, LBRM_18_0480, LBRM_19_1610, LBRM_19_1670, LBRM_23_0690, LbrM_25_2380, LBRM_26_1640, LBRM_26_2410, LBRM_27_1700, LBRM_32_2150, LBRM_32_3110, LBRM_34_2840, LBRM_35_1850
Phospholipid metabolism, and Synthesis of PA: LBRM_07_0200, LBRM_09_0510, LBRM_19_1670, LBRM_26_1640, LBRM_26_2410, LBRM_32_2150, LBRM_32_3110
Phosphatidate (PA) phosphatase-related, and Diacylglycerol acyltransferase: LBRM_18_0450, LBRM_18_0480, LBRM_19_1610, LbrM_25_2380, LBRM_27_1700, LBRM_35_1850
Glycerolipid metabolism, and Alditol phosphate metabolic process: LBRM_03_0090, LBRM_06_0800, LBRM_09_1100, LBRM_10_0420, GPD, LBRM_18_0490, LBRM_18_0800, LBRM_20_1040, DAT, LBRM_28_0250, LBRM_34_2990, LBRM_34_5310, LBRM_20_4680
Alditol metabolic process, and Ether metabolic process: LBRM_03_0090, LBRM_10_0420, GPD, DAT, LBRM_20_4680
Glycerolipid metabolism: LBRM_06_0800, LBRM_09_1100, LBRM_18_0490, LBRM_18_0800, LBRM_34_5310
Phospholipid methyltransferase, and Phosphonate and phosphinate metabolism: LBRM_14_1370, LBRM_31_2560, LBRM_31_3560, LBRM_32_0980, LBRM_34_4570, LBRM_35_6200
Sphingolipid metabolism, and Folate biosynthesis: ISCL, LBRM_16_0430, LBRM_19_0100, LBRM_20_3330, LBRM_20_3970, LBRM_23_1980, LBRM_25_0420, LBRM_26_0720, PAH, LBRM_30_0500, LBRM_30_2300, LBRM_30_2460, LBRM_31_2010, LBRM_32_2520, LBRM_34_0370, LBRM_34_4930, LBRM_34_0360
